Pathway: Thiamine metabolism - Rouxiella sp. WC2420
KEGG pathway rou00730
Organism: Rouxiella sp. WC2420 (Prokaryotes > Bacteria > Enterobacteria > Rouxiella)
The steps and any description are KEGG's general ones. This genome's genes are matched to them by orthology.
Only part of this genome's gene assignments is listed here.
Class: Metabolism > Metabolism of cofactors and vitamins

## Thiamine biosynthesis, prokaryotes, AIR (+ DXP/tyrosine) => TMP/TPP (module M00127, complete in this genome)
1) Sulfur-carrier protein => Adenylyl-[sulfur-carrier protein]. Reaction R07459.
2) Adenylyl-[sulfur-carrier protein] => Thiocarboxy-[sulfur-carrier protein]. [Enzyme]-S-sulfanylcysteine + Adenylyl-[sulfur-carrier protein] + Reduced acceptor <=> AMP + Thiocarboxy-[sulfur-carrier protein] + [Enzyme]-cysteine + Acceptor (R07461, EC 2.8.1.4). Catalysed by tRNA uracil 4-sulfurtransferase: thiI (AB3G37_19680).
3) New starting compound: L-Tyrosine => Iminoglycine. L-Tyrosine + S-Adenosyl-L-methionine + Reduced acceptor <=> Iminoglycine + 4-Cresol + 5'-Deoxyadenosine + L-Methionine + Acceptor (R10246, EC 4.1.99.19). Catalysed by 2-iminoacetate synthase: thiH (AB3G37_22805).
4) 1-Deoxy-D-xylulose 5-phosphate + Iminoglycine + Thiocarboxy-[sulfur-carrier protein] => 2-[(2R,5Z)-2-Carboxy-4-methylthiazol-5(2H)-ylidene]ethyl phosphate. Reaction R10247.
5) 2-[(2R,5Z)-2-Carboxy-4-methylthiazol-5(2H)-ylidene]ethyl phosphate => 2-(2-Carboxy-4-methylthiazol-5-yl)ethyl phosphate. Reaction R09977.
6) New starting compound: Aminoimidazole ribotide => 4-Amino-2-methyl-5-(phosphooxymethyl)pyrimidine. Aminoimidazole ribotide + S-Adenosyl-L-methionine <=> 4-Amino-2-methyl-5-(phosphooxymethyl)pyrimidine + 5'-Deoxyadenosine + L-Methionine + Formate + CO (R03472, EC 4.1.99.17). Catalysed by phosphomethylpyrimidine synthase: thiC (AB3G37_22780).
7) 4-Amino-2-methyl-5-(phosphooxymethyl)pyrimidine => 4-Amino-5-hydroxymethyl-2-methylpyrimidine diphosphate. Reaction R04509.
8) 4-Amino-5-hydroxymethyl-2-methylpyrimidine diphosphate + 2-(2-Carboxy-4-methylthiazol-5-yl)ethyl phosphate => Thiamin monophosphate. 4-Amino-5-hydroxymethyl-2-methylpyrimidine diphosphate + 2-(2-Carboxy-4-methylthiazol-5-yl)ethyl phosphate <=> Thiamin monophosphate + Diphosphate + CO2 (R10712, EC 2.5.1.3). Catalysed by thiamine-phosphate pyrophosphorylase: thiE (AB3G37_22785).
9) Thiamin monophosphate => Thiamin diphosphate. ATP + Thiamin monophosphate <=> ADP + Thiamin diphosphate (R00617, EC 2.7.4.16). Catalysed by thiamine-monophosphate kinase: thiL (AB3G37_19710).

## Thiamine salvage pathway, HMP/HET => TMP (module M00899, complete in this genome)
1) 5-(2-Hydroxyethyl)-4-methylthiazole => 4-Methyl-5-(2-phosphooxyethyl)thiazole. ATP + 5-(2-Hydroxyethyl)-4-methylthiazole <=> ADP + 4-Methyl-5-(2-phosphooxyethyl)thiazole (R04448, EC 2.7.1.50). Catalysed by hydroxyethylthiazole kinase: thiM (AB3G37_05930).
2) New starting compound: 4-Amino-5-hydroxymethyl-2-methylpyrimidine => 4-Amino-2-methyl-5-(phosphooxymethyl)pyrimidine. Reaction R03471.
3) 4-Amino-2-methyl-5-(phosphooxymethyl)pyrimidine => 4-Amino-5-hydroxymethyl-2-methylpyrimidine diphosphate. Reaction R04509.
4) 4-Amino-5-hydroxymethyl-2-methylpyrimidine diphosphate + 4-Methyl-5-(2-phosphooxyethyl)thiazole => Thiamin monophosphate. 4-Amino-5-hydroxymethyl-2-methylpyrimidine diphosphate + 4-Methyl-5-(2-phosphooxyethyl)thiazole <=> Diphosphate + Thiamin monophosphate (R03223, EC 2.5.1.3). Catalysed by thiamine-phosphate pyrophosphorylase: thiE.

## Further reactions
  Thiamine => Thiamin monophosphate. ATP + Thiamine <=> ADP + Thiamin monophosphate (R02134, EC 2.7.1.89). Catalysed by thiamine kinase: AB3G37_16670.
  [Enzyme]-cysteine + L-Cysteine => [Enzyme]-S-sulfanylcysteine. [Enzyme]-cysteine + L-Cysteine <=> [Enzyme]-S-sulfanylcysteine + L-Alanine (R07460, EC 2.8.1.7). Catalysed by cysteine desulfurase: AB3G37_04435.

## Modules complete in this genome
  Thiamine biosynthesis, prokaryotes, AIR (+ DXP/tyrosine) => TMP/TPP (M00127)
  Thiamine salvage pathway, HMP/HET => TMP (M00899)
